Organism: Zoysia pacifica
Source: PlantRegMap (part 6 of 18)

Genes with the motif in their promoter, continued:
Zpz_sc00086.1.g00180.1.am.mk, Zpz_sc00466.1.g00130.1.sm.mk, Zpz_sc03771.1.g00010.1.am.mk, Zpz_sc06152.1.g00030.1.sm.mkhc, Zpz_sc00266.1.g00160.1.sm.mk, Zpz_sc00798.1.g00140.1.am.mk, Zpz_sc00013.1.g01380.1.am.mk, Zpz_sc03889.1.g00020.1.sm.mk, Zpz_sc00258.1.g00160.1.sm.mkhc, Zpz_sc02459.1.g00040.1.am.mk, Zpz_sc00657.1.g00220.1.am.mkhc, Zpz_sc00032.1.g00170.1.sm.mkhc, Zpz_sc00717.1.g00030.1.am.mk, Zpz_sc00418.1.g00110.1.sm.mkhc, Zpz_sc01673.1.g00040.1.am.mk, Zpz_sc01774.1.g00100.1.am.mk, Zpz_sc01140.1.g00130.1.sm.mkhc, Zpz_sc00293.1.g00080.1.am.mk, Zpz_sc02996.1.g00110.1.sm.mkhc, Zpz_sc02492.1.g00050.1.am.mk, Zpz_sc00785.1.g00140.1.am.mk, Zpz_sc02153.1.g00030.1.am.mk, Zpz_sc02317.1.g00040.1.am.mk, Zpz_sc00048.1.g00720.1.am.mk, Zpz_sc00378.1.g00210.1.am.mk,
Zpz_sc00020.1.g00140.1.sm.mkhc, Zpz_sc00411.1.g00070.1.am.mkhc, Zpz_sc01041.1.g00200.1.am.mk, Zpz_sc01846.1.g00190.1.sm.mk, Zpz_sc05552.1.g00010.1.am.mk, Zpz_sc00246.1.g00540.1.am.mk, Zpz_sc00310.1.g00050.1.sm.mk, Zpz_sc01678.1.g00070.1.am.mk, Zpz_sc01370.1.g00110.1.am.mkhc, Zpz_sc00310.1.g00290.1.sm.mkhc, Zpz_sc00648.1.g00120.1.am.mk, Zpz_sc01988.1.g00130.1.sm.mkhc, Zpz_sc01108.1.g00060.1.am.mk, Zpz_sc01689.1.g00120.1.sm.mk, Zpz_sc00706.1.g00080.1.sm.mkhc, Zpz_sc00370.1.g00010.1.sm.mkhc, Zpz_sc00554.1.g00170.1.sm.mkhc, Zpz_sc02445.1.g00050.1.sm.mk, Zpz_sc00026.1.g00160.1.am.mk, Zpz_sc02547.1.g00100.1.sm.mkhc, Zpz_sc01454.1.g00040.1.sm.mkhc, Zpz_sc00316.1.g00030.1.sm.mkhc, Zpz_sc02111.1.g00100.1.am.mk, Zpz_sc04227.1.g00020.1.am.mk, Zpz_sc00064.1.g00310.1.am.mk,
Zpz_sc01324.1.g00120.1.am.mk, Zpz_sc01506.1.g00050.1.sm.mk, Zpz_sc00724.1.g00040.1.am.mk, Zpz_sc01402.1.g00110.1.sm.mkhc, Zpz_sc03644.1.g00030.1.am.mk, Zpz_sc00155.1.g00560.1.sm.mk, Zpz_sc02461.1.g00050.1.sm.mkhc, Zpz_sc00097.1.g00340.1.am.mk, Zpz_sc00041.1.g00220.1.sm.mkhc, Zpz_sc02325.1.g00070.1.am.mk, Zpz_sc00228.1.g00110.1.sm.mkhc, Zpz_sc01729.1.g00150.1.sm.mkhc, Zpz_sc00278.1.g00460.1.sm.mkhc, Zpz_sc04446.1.g00030.1.am.mk, Zpz_sc01611.1.g00010.1.sm.mkhc, Zpz_sc00856.1.g00260.1.am.mk, Zpz_sc04364.1.g00040.1.am.mk, Zpz_sc03424.1.g00040.1.sm.mkhc, Zpz_sc00115.1.g00140.1.sm.mk, Zpz_sc01218.1.g00120.1.am.mkhc, Zpz_sc01247.1.g00070.1.am.mk, Zpz_sc00787.1.g00020.1.sm.mk, Zpz_sc01880.1.g00020.1.sm.mkhc, Zpz_sc00693.1.g00080.1.sm.mkhc, Zpz_sc00445.1.g00200.1.sm.mkhc,
Zpz_sc03857.1.g00040.1.am.mk, Zpz_sc00004.1.g00540.1.am.mk, Zpz_sc00605.1.g00140.1.sm.mk, Zpz_sc02894.1.g00060.1.am.mkhc, Zpz_sc02856.1.g00010.1.am.mk, Zpz_sc00263.1.g00410.1.sm.mkhc, Zpz_sc04849.1.g00020.1.sm.mk, Zpz_sc10974.1.g00010.1.am.mk, Zpz_sc00115.1.g00070.1.sm.mk, Zpz_sc01336.1.g00100.1.am.mk, Zpz_sc00120.1.g00090.1.am.mkhc, Zpz_sc00851.1.g00150.1.es.mkhc, Zpz_sc00532.1.g00090.1.sm.mkhc, Zpz_sc00422.1.g00070.1.sm.mkhc, Zpz_sc00001.1.g01020.1.sm.mkhc, Zpz_sc01045.1.g00360.1.am.mk, Zpz_sc01793.1.g00060.1.sm.mkhc, Zpz_sc02937.1.g00060.1.sm.mkhc, Zpz_sc00745.1.g00030.1.es.mkhc, Zpz_sc00315.1.g00330.1.sm.mkhc, Zpz_sc00745.1.g00230.1.sm.mkhc, Zpz_sc01519.1.g00080.1.sm.mk, Zpz_sc01013.1.g00140.1.am.mkhc, Zpz_sc00768.1.g00060.1.am.mk, Zpz_sc02078.1.g00050.1.sm.mk,
Zpz_sc01818.1.g00020.1.am.mk, Zpz_sc00591.1.g00200.1.am.mk, Zpz_sc00088.1.g00140.1.es.mkhc, Zpz_sc00992.1.g00040.1.sm.mkhc, Zpz_sc00242.1.g00210.1.sm.mk, Zpz_sc00713.1.g00250.1.sm.mkhc, Zpz_sc01339.1.g00200.1.am.mk, Zpz_sc00385.1.g00240.1.sm.mkhc, Zpz_sc00470.1.g00250.1.am.mk, Zpz_sc00044.1.g00070.1.am.mk, Zpz_sc01877.1.g00050.1.am.mk, Zpz_sc01627.1.g00160.1.am.mk, Zpz_sc02412.1.g00010.1.am.mk, Zpz_sc00088.1.g00550.1.sm.mkhc, Zpz_sc00103.1.g00180.1.sm.mkhc, Zpz_sc06741.1.g00010.1.sm.mk, Zpz_sc02735.1.g00050.1.am.mkhc, Zpz_sc02763.1.g00030.1.sm.mkhc, Zpz_sc00964.1.g00100.1.sm.mkhc, Zpz_sc00517.1.g00130.1.am.mk, Zpz_sc00177.1.g00040.1.sm.mk, Zpz_sc01802.1.g00050.1.am.mk, Zpz_sc00774.1.g00100.1.am.mk, Zpz_sc00191.1.g00050.1.am.mk, Zpz_sc04147.1.g00010.1.sm.mkhc,
Zpz_sc00482.1.g00170.1.sm.mk, Zpz_sc00995.1.g00160.1.am.mk, Zpz_sc00434.1.g00030.1.sm.mkhc, Zpz_sc00582.1.g00040.1.sm.mkhc, Zpz_sc02980.1.g00040.1.am.mk, Zpz_sc01187.1.g00110.1.sm.mk, Zpz_sc00032.1.g00340.1.am.mk, Zpz_sc00556.1.g00170.1.sm.mk, Zpz_sc00915.1.g00090.1.sm.mk, Zpz_sc01050.1.g00060.1.sm.mk, Zpz_sc00238.1.g00390.1.sm.mkhc, Zpz_sc01124.1.g00080.1.sm.mkhc, Zpz_sc00046.1.g01030.1.sm.mkhc, Zpz_sc02441.1.g00030.1.am.mk, Zpz_sc00011.1.g00120.1.am.mk, Zpz_sc00003.1.g00850.1.am.mk, Zpz_sc01212.1.g00180.1.am.mk, Zpz_sc01646.1.g00070.1.sm.mkhc, Zpz_sc00012.1.g00240.1.sm.mkhc, Zpz_sc00417.1.g00020.1.am.mk, Zpz_sc01825.1.g00080.1.sm.mk, Zpz_sc00018.1.g00230.1.am.mk, Zpz_sc00002.1.g00230.1.sm.mkhc, Zpz_sc09020.1.g00020.1.am.mk, Zpz_sc00628.1.g00100.1.sm.mkhc,
Zpz_sc00097.1.g00320.1.am.mk, Zpz_sc00459.1.g00040.1.sm.mkhc, Zpz_sc02359.1.g00020.1.sm.mkhc, Zpz_sc00845.1.g00140.1.sm.mk, Zpz_sc02581.1.g00090.1.am.mk, Zpz_sc00250.1.g00170.1.sm.mk, Zpz_sc00466.1.g00280.1.am.mk, Zpz_sc01531.1.g00030.1.am.mk, Zpz_sc00169.1.g00060.1.sm.mk, Zpz_sc02016.1.g00030.1.sm.mk, Zpz_sc02159.1.g00010.1.am.mk, Zpz_sc01143.1.g00060.1.am.mk, Zpz_sc00368.1.g00240.1.sm.mkhc, Zpz_sc03538.1.g00040.1.sm.mk, Zpz_sc03678.1.g00010.1.sm.mkhc, Zpz_sc00003.1.g00090.1.am.mk, Zpz_sc00969.1.g00030.1.am.mk, Zpz_sc00378.1.g00150.1.am.mk, Zpz_sc00111.1.g00330.1.sm.mkhc, Zpz_sc01182.1.g00140.1.am.mk, Zpz_sc04190.1.g00030.1.am.mk, Zpz_sc01569.1.g00030.1.am.mk, Zpz_sc00556.1.g00180.1.sm.mk, Zpz_sc03332.1.g00010.1.am.mk, Zpz_sc01266.1.g00070.1.sm.mkhc,
Zpz_sc04812.1.g00020.1.am.mkhc, Zpz_sc01579.1.g00190.1.am.mk, Zpz_sc04189.1.g00030.1.am.mkhc, Zpz_sc01384.1.g00130.1.sm.mk, Zpz_sc01189.1.g00070.1.sm.mk, Zpz_sc01019.1.g00040.1.sm.mkhc, Zpz_sc01108.1.g00160.1.am.mk, Zpz_sc00080.1.g00310.1.sm.mk, Zpz_sc01331.1.g00060.1.sm.mkhc, Zpz_sc02174.1.g00120.1.sm.mk, Zpz_sc00031.1.g01190.1.sm.mk, Zpz_sc00501.1.g00260.1.am.mk, Zpz_sc01410.1.g00070.1.sm.mk, Zpz_sc00823.1.g00200.1.sm.mk, Zpz_sc00253.1.g00130.1.am.mk, Zpz_sc04372.1.g00010.1.am.mk, Zpz_sc02266.1.g00030.1.sm.mkhc, Zpz_sc00016.1.g01050.1.am.mk, Zpz_sc01528.1.g00140.1.sm.mkhc, Zpz_sc00918.1.g00240.1.am.mk, Zpz_sc01382.1.g00170.1.sm.mk, Zpz_sc00188.1.g00260.1.am.mk, Zpz_sc02524.1.g00130.1.sm.mkhc, Zpz_sc00644.1.g00220.1.sm.mkhc, Zpz_sc00155.1.g00200.1.am.mkhc,
Zpz_sc03270.1.g00040.1.am.mk, Zpz_sc01619.1.g00020.1.am.mk, Zpz_sc01128.1.g00030.1.sm.mkhc, Zpz_sc00030.1.g00430.1.am.mk, Zpz_sc01797.1.g00060.1.am.mk, Zpz_sc00845.1.g00340.1.sm.mk, Zpz_sc02362.1.g00130.1.sm.mk, Zpz_sc03548.1.g00030.1.sm.mkhc, Zpz_sc01113.1.g00180.1.sm.mk, Zpz_sc03360.1.g00080.1.am.mk, Zpz_sc00844.1.g00260.1.am.mk, Zpz_sc01361.1.g00030.1.am.mk, Zpz_sc00022.1.g00710.1.am.mk, Zpz_sc00760.1.g00110.1.sm.mkhc, Zpz_sc01032.1.g00250.1.am.mkhc, Zpz_sc02010.1.g00040.1.am.mk, Zpz_sc01244.1.g00080.1.am.mk, Zpz_sc01309.1.g00070.1.sm.mkhc, Zpz_sc00811.1.g00150.1.sm.mk, Zpz_sc00412.1.g00300.1.sm.mk, Zpz_sc01952.1.g00140.1.am.mk, Zpz_sc01064.1.g00050.1.sm.mkhc, Zpz_sc03673.1.g00010.1.am.mk, Zpz_sc09907.1.g00010.1.sm.mk, Zpz_sc02094.1.g00020.1.sm.mkhc,
Zpz_sc00338.1.g00070.1.sm.mkhc, Zpz_sc05095.1.g00020.1.am.mk, Zpz_sc01093.1.g00150.1.am.mk, Zpz_sc00142.1.g00280.1.sm.mkhc, Zpz_sc00187.1.g00390.1.sm.mkhc, Zpz_sc00898.1.g00070.1.am.mk, Zpz_sc00407.1.g00070.1.am.mk, Zpz_sc00008.1.g00500.1.am.mk, Zpz_sc00017.1.g00360.1.sm.mkhc, Zpz_sc01298.1.g00180.1.sm.mk, Zpz_sc04068.1.g00030.1.sm.mk, Zpz_sc04046.1.g00040.1.sm.mkhc, Zpz_sc00907.1.g00190.1.am.mkhc, Zpz_sc01724.1.g00090.1.am.mk, Zpz_sc03258.1.g00030.1.sm.mkhc, Zpz_sc00290.1.g00210.1.sm.mk, Zpz_sc00215.1.g00020.1.sm.mk, Zpz_sc00659.1.g00240.1.sm.mkhc, Zpz_sc00132.1.g00080.1.am.mk, Zpz_sc01990.1.g00060.1.sm.mk, Zpz_sc00121.1.g00630.1.am.mkhc, Zpz_sc05228.1.g00030.1.sm.mk, Zpz_sc01235.1.g00150.1.sm.mk, Zpz_sc02571.1.g00020.1.sm.mk, Zpz_sc01319.1.g00020.1.am.mk,
Zpz_sc01894.1.g00100.1.sm.mkhc, Zpz_sc01054.1.g00100.1.am.mk, Zpz_sc02842.1.g00080.1.es.mkhc, Zpz_sc01228.1.g00040.1.am.mk, Zpz_sc00219.1.g00240.1.am.mk, Zpz_sc00241.1.g00340.1.am.mk, Zpz_sc00991.1.g00010.1.am.mk, Zpz_sc00930.1.g00180.1.sm.mkhc, Zpz_sc01032.1.g00110.1.sm.mkhc, Zpz_sc01933.1.g00080.1.sm.mk, Zpz_sc00015.1.g01070.1.sm.mkhc, Zpz_sc01485.1.g00170.1.am.mk, Zpz_sc04566.1.g00030.1.sm.mkhc, Zpz_sc00035.1.g00030.1.am.mk, Zpz_sc01587.1.g00050.1.sm.mk, Zpz_sc00391.1.g00180.1.sm.mk, Zpz_sc01401.1.g00020.1.am.mkhc, Zpz_sc03952.1.g00010.1.am.mk, Zpz_sc00440.1.g00050.1.am.mk, Zpz_sc00419.1.g00210.1.sm.mk, Zpz_sc00168.1.g00200.1.sm.mkhc, Zpz_sc01676.1.g00110.1.am.mk, Zpz_sc00180.1.g00130.1.am.mk, Zpz_sc00539.1.g00350.1.am.mkhc, Zpz_sc01094.1.g00090.1.am.mk,
Zpz_sc00767.1.g00010.1.sm.mkhc, Zpz_sc00986.1.g00010.1.am.mk, Zpz_sc00638.1.g00120.1.sm.mkhc, Zpz_sc01397.1.g00150.1.am.mk, Zpz_sc00065.1.g00060.1.sm.mk, Zpz_sc00002.1.g00760.1.am.mk, Zpz_sc01174.1.g00030.1.sm.mkhc, Zpz_sc00182.1.g00190.1.am.mk, Zpz_sc02908.1.g00060.1.am.mk, Zpz_sc04150.1.g00030.1.sm.mk, Zpz_sc03890.1.g00030.1.am.mk, Zpz_sc01098.1.g00120.1.sm.mk, Zpz_sc00905.1.g00020.1.am.mk, Zpz_sc01148.1.g00160.1.sm.mk, Zpz_sc00699.1.g00370.1.sm.mk, Zpz_sc00357.1.g00310.1.am.mk, Zpz_sc00313.1.g00410.1.sm.mk, Zpz_sc00001.1.g00630.1.am.mk, Zpz_sc01406.1.g00020.1.am.mk, Zpz_sc02099.1.g00070.1.am.mk, Zpz_sc00423.1.g00140.1.am.mk, Zpz_sc03338.1.g00020.1.am.mk, Zpz_sc02881.1.g00010.1.am.mk, Zpz_sc00084.1.g00690.1.sm.mkhc, Zpz_sc01697.1.g00100.1.sm.mkhc,
Zpz_sc00277.1.g00010.1.am.mk, Zpz_sc00192.1.g00430.1.sm.mk, Zpz_sc00091.1.g00610.1.am.mk, Zpz_sc00966.1.g00170.1.am.mk, Zpz_sc01172.1.g00190.1.am.mkhc, Zpz_sc01680.1.g00070.1.am.mk, Zpz_sc01145.1.g00120.1.sm.mkhc, Zpz_sc00130.1.g00280.1.sm.mk, Zpz_sc00617.1.g00030.1.am.mk, Zpz_sc00794.1.g00020.1.am.mk, Zpz_sc05649.1.g00020.1.sm.mk, Zpz_sc00809.1.g00120.1.sm.mkhc, Zpz_sc02882.1.g00020.1.am.mk, Zpz_sc00373.1.g00360.1.am.mkhc, Zpz_sc02012.1.g00010.1.sm.mk, Zpz_sc01687.1.g00120.1.sm.mk, Zpz_sc00764.1.g00110.1.sm.mk, Zpz_sc00190.1.g00280.1.sm.mkhc, Zpz_sc00124.1.g00390.1.sm.mk, Zpz_sc00497.1.g00080.1.sm.mkhc, Zpz_sc01442.1.g00050.1.sm.mkhc, Zpz_sc01178.1.g00080.1.am.mk, Zpz_sc04026.1.g00040.1.am.mk, Zpz_sc00109.1.g00420.1.am.mk, Zpz_sc00238.1.g00140.1.sm.mkhc,
Zpz_sc01869.1.g00050.1.sm.mk, Zpz_sc02182.1.g00010.1.sm.mkhc, Zpz_sc03771.1.g00020.1.sm.mkhc, Zpz_sc03702.1.g00010.1.sm.mk, Zpz_sc01082.1.g00110.1.am.mk, Zpz_sc00616.1.g00070.1.sm.mk, Zpz_sc00135.1.g00130.1.sm.mkhc, Zpz_sc06363.1.g00010.1.am.mk, Zpz_sc02864.1.g00070.1.sm.mkhc, Zpz_sc00244.1.g00240.1.sm.mkhc, Zpz_sc09810.1.g00010.1.am.mk, Zpz_sc00008.1.g01140.1.am.mk, Zpz_sc00018.1.g00510.1.sm.mkhc, Zpz_sc01012.1.g00050.1.sm.mk, Zpz_sc03868.1.g00030.1.am.mkhc, Zpz_sc03999.1.g00030.1.am.mk, Zpz_sc02953.1.g00060.1.am.mk, Zpz_sc04860.1.g00030.1.sm.mk, Zpz_sc05008.1.g00050.1.sm.mk, Zpz_sc05000.1.g00050.1.am.mk, Zpz_sc00393.1.g00320.1.am.mk, Zpz_sc00633.1.g00030.1.sm.mk, Zpz_sc00636.1.g00060.1.am.mk, Zpz_sc02682.1.g00040.1.sm.mkhc, Zpz_sc00095.1.g00350.1.sm.mkhc,
Zpz_sc01204.1.g00090.1.am.mk, Zpz_sc02478.1.g00010.1.am.mk, Zpz_sc01629.1.g00070.1.sm.mk, Zpz_sc00414.1.g00040.1.am.mk, Zpz_sc00848.1.g00010.1.sm.mk, Zpz_sc03498.1.g00020.1.am.mk, Zpz_sc03211.1.g00070.1.sm.mk, Zpz_sc00556.1.g00300.1.am.mk, Zpz_sc00371.1.g00140.1.sm.mkhc, Zpz_sc01996.1.g00040.1.sm.mkhc, Zpz_sc02423.1.g00010.1.sm.mk, Zpz_sc00115.1.g00410.1.sm.mk, Zpz_sc00885.1.g00060.1.am.mk, Zpz_sc00274.1.g00320.1.sm.mkhc, Zpz_sc04355.1.g00050.1.sm.mk, Zpz_sc02705.1.g00050.1.sm.mk, Zpz_sc00021.1.g00060.1.am.mk, Zpz_sc01556.1.g00190.1.am.mk, Zpz_sc03491.1.g00070.1.sm.mkhc, Zpz_sc03416.1.g00080.1.sm.mkhc, Zpz_sc02065.1.g00020.1.am.mkhc, Zpz_sc01066.1.g00030.1.sm.mkhc, Zpz_sc00709.1.g00220.1.am.mk, Zpz_sc00685.1.g00040.1.sm.mk, Zpz_sc06750.1.g00010.1.sm.mk,
Zpz_sc01183.1.g00090.1.sm.mk, Zpz_sc00280.1.g00110.1.am.mk, Zpz_sc01095.1.g00120.1.am.mkhc, Zpz_sc00708.1.g00160.1.am.mk, Zpz_sc00396.1.g00070.1.sm.mk, Zpz_sc04041.1.g00060.1.sm.mkhc, Zpz_sc03979.1.g00010.1.sm.mkhc, Zpz_sc01929.1.g00020.1.am.mk, Zpz_sc00041.1.g00010.1.sm.mk, Zpz_sc03070.1.g00070.1.sm.mkhc, Zpz_sc02301.1.g00020.1.sm.mkhc, Zpz_sc00935.1.g00090.1.am.mkhc, Zpz_sc00001.1.g02770.1.am.mk, Zpz_sc00385.1.g00440.1.sm.mkhc, Zpz_sc03509.1.g00040.1.am.mk, Zpz_sc03462.1.g00040.1.am.mk, Zpz_sc00802.1.g00030.1.am.mk, Zpz_sc01990.1.g00050.1.sm.mkhc, Zpz_sc01538.1.g00040.1.am.mk, Zpz_sc05195.1.g00020.1.sm.mk, Zpz_sc01341.1.g00090.1.sm.mk, Zpz_sc00765.1.g00080.1.es.mkhc, Zpz_sc02513.1.g00050.1.sm.mk, Zpz_sc05008.1.g00020.1.sm.mk, Zpz_sc05678.1.g00010.1.am.mk,
Zpz_sc00935.1.g00210.1.sm.mkhc, Zpz_sc06217.1.g00020.1.am.mk, Zpz_sc00096.1.g00020.1.sm.mkhc, Zpz_sc02777.1.g00040.1.sm.mkhc, Zpz_sc05161.1.g00020.1.sm.mk, Zpz_sc00406.1.g00440.1.sm.mkhc, Zpz_sc00095.1.g00730.1.sm.mkhc, Zpz_sc00091.1.g00040.1.es.mkhc, Zpz_sc00435.1.g00190.1.sm.mkhc, Zpz_sc02091.1.g00010.1.sm.mkhc, Zpz_sc01256.1.g00170.1.sm.mk, Zpz_sc07814.1.g00010.1.am.mk, Zpz_sc01086.1.g00040.1.sm.mkhc, Zpz_sc01790.1.g00160.1.sm.mkhc, Zpz_sc00908.1.g00060.1.am.mkhc, Zpz_sc03668.1.g00080.1.am.mk, Zpz_sc02108.1.g00060.1.am.mk, Zpz_sc00938.1.g00160.1.sm.mkhc, Zpz_sc00206.1.g00450.1.am.mk, Zpz_sc00867.1.g00100.1.sm.mk, Zpz_sc03689.1.g00070.1.sm.mkhc, Zpz_sc02372.1.g00140.1.am.mk, Zpz_sc01549.1.g00080.1.sm.mkhc, Zpz_sc01904.1.g00020.1.am.mkhc, Zpz_sc04952.1.g00020.1.am.mk,
Zpz_sc00553.1.g00250.1.sm.mk, Zpz_sc02368.1.g00130.1.am.mk, Zpz_sc00150.1.g00400.1.sm.mk, Zpz_sc00486.1.g00300.1.am.mk, Zpz_sc00318.1.g00250.1.sm.mkhc, Zpz_sc00163.1.g00150.1.sm.mk, Zpz_sc00008.1.g00860.1.sm.mk, Zpz_sc02891.1.g00050.1.sm.mk, Zpz_sc01069.1.g00010.1.sm.mkhc, Zpz_sc01733.1.g00110.1.sm.mk, Zpz_sc01704.1.g00020.1.am.mk, Zpz_sc01323.1.g00090.1.sm.mkhc, Zpz_sc01077.1.g00110.1.sm.mk, Zpz_sc01043.1.g00020.1.sm.mk, Zpz_sc02465.1.g00070.1.sm.mkhc, Zpz_sc01182.1.g00130.1.am.mkhc, Zpz_sc07448.1.g00010.1.sm.mk, Zpz_sc00010.1.g00440.1.sm.mkhc, Zpz_sc00578.1.g00200.1.am.mk, Zpz_sc01248.1.g00070.1.sm.mk, Zpz_sc01795.1.g00150.1.sm.mk, Zpz_sc00427.1.g00050.1.am.mk, Zpz_sc01192.1.g00230.1.sm.mkhc, Zpz_sc03417.1.g00010.1.am.mkhc, Zpz_sc03357.1.g00050.1.am.mk,
Zpz_sc04172.1.g00020.1.sm.mkhc, Zpz_sc01088.1.g00130.1.sm.mkhc, Zpz_sc00238.1.g00080.1.sm.mk, Zpz_sc00268.1.g00400.1.am.mk, Zpz_sc00095.1.g00490.1.sm.mkhc, Zpz_sc01312.1.g00140.1.sm.mkhc, Zpz_sc00570.1.g00050.1.am.mk, Zpz_sc00398.1.g00160.1.am.mk, Zpz_sc01928.1.g00010.1.sm.mk, Zpz_sc01367.1.g00020.1.am.mkhc, Zpz_sc00912.1.g00290.1.am.mk, Zpz_sc00661.1.g00390.1.sm.mkhc, Zpz_sc00324.1.g00010.1.am.mk, Zpz_sc02298.1.g00080.1.am.mk, Zpz_sc02473.1.g00050.1.am.mk, Zpz_sc00358.1.g00130.1.am.mkhc, Zpz_sc00527.1.g00190.1.sm.mk, Zpz_sc01945.1.g00030.1.sm.mk, Zpz_sc00115.1.g00400.1.sm.mkhc, Zpz_sc00020.1.g00960.1.sm.mk, Zpz_sc02179.1.g00040.1.sm.mkhc, Zpz_sc00125.1.g00210.1.am.mk, Zpz_sc00063.1.g00470.1.sm.mkhc, Zpz_sc00271.1.g00010.1.am.mk, Zpz_sc00420.1.g00010.1.sm.mkhc,
Zpz_sc01667.1.g00060.1.sm.mkhc, Zpz_sc01540.1.g00170.1.am.mk, Zpz_sc02961.1.g00020.1.am.mk, Zpz_sc01619.1.g00130.1.sm.mkhc, Zpz_sc01188.1.g00170.1.am.mk, Zpz_sc00522.1.g00100.1.sm.mkhc, Zpz_sc00058.1.g00180.1.am.mk, Zpz_sc06565.1.g00010.1.sm.mkhc, Zpz_sc00003.1.g00590.1.sm.mk, Zpz_sc01843.1.g00010.1.am.mk, Zpz_sc03599.1.g00010.1.am.mk, Zpz_sc02496.1.g00080.1.am.mk, Zpz_sc00160.1.g00040.1.am.mk, Zpz_sc00064.1.g00330.1.am.mk, Zpz_sc00709.1.g00210.1.am.mk, Zpz_sc01148.1.g00140.1.sm.mk, Zpz_sc02190.1.g00110.1.sm.mkhc, Zpz_sc00412.1.g00330.1.am.mkhc, Zpz_sc01107.1.g00200.1.am.mk, Zpz_sc02012.1.g00150.1.sm.mk, Zpz_sc01211.1.g00280.1.es.mkhc, Zpz_sc01801.1.g00020.1.sm.mk, Zpz_sc00865.1.g00180.1.am.mk, Zpz_sc00214.1.g00170.1.sm.mk, Zpz_sc00400.1.g00200.1.sm.mk,
Zpz_sc00655.1.g00200.1.sm.mk, Zpz_sc01507.1.g00060.1.sm.mk, Zpz_sc00510.1.g00170.1.sm.mk, Zpz_sc00524.1.g00090.1.sm.mkhc, Zpz_sc06282.1.g00010.1.am.mk, Zpz_sc00020.1.g00550.1.sm.mkhc, Zpz_sc00812.1.g00250.1.am.mk, Zpz_sc00002.1.g00220.1.sm.mk, Zpz_sc00109.1.g00260.1.sm.mkhc, Zpz_sc02228.1.g00090.1.am.mk, Zpz_sc00013.1.g01150.1.am.mk, Zpz_sc01121.1.g00080.1.sm.mk, Zpz_sc00631.1.g00130.1.am.mk, Zpz_sc01409.1.g00010.1.am.mk, Zpz_sc00992.1.g00180.1.sm.mk, Zpz_sc00867.1.g00050.1.sm.mk, Zpz_sc02102.1.g00060.1.sm.mkhc, Zpz_sc00375.1.g00030.1.am.mk, Zpz_sc00817.1.g00230.1.sm.mkhc, Zpz_sc03719.1.g00030.1.sm.mk, Zpz_sc00412.1.g00350.1.am.mk, Zpz_sc00341.1.g00170.1.sm.mkhc, Zpz_sc00001.1.g00760.1.sm.mkhc, Zpz_sc00338.1.g00360.1.sm.mk, Zpz_sc01479.1.g00120.1.sm.mkhc,
Zpz_sc02860.1.g00050.1.sm.mk, Zpz_sc02389.1.g00060.1.sm.mkhc, Zpz_sc00365.1.g00160.1.sm.mkhc, Zpz_sc00065.1.g00030.1.sm.mkhc, Zpz_sc03136.1.g00110.1.sm.mkhc, Zpz_sc00243.1.g00330.1.sm.mkhc, Zpz_sc04639.1.g00060.1.am.mkhc, Zpz_sc00148.1.g00350.1.sm.mk, Zpz_sc00165.1.g00430.1.sm.mk, Zpz_sc01232.1.g00080.1.am.mk, Zpz_sc05958.1.g00010.1.sm.mkhc, Zpz_sc00417.1.g00100.1.sm.mkhc, Zpz_sc01220.1.g00150.1.am.mk, Zpz_sc00236.1.g00020.1.am.mkhc, Zpz_sc02047.1.g00050.1.am.mkhc, Zpz_sc00412.1.g00190.1.am.mkhc, Zpz_sc01859.1.g00050.1.sm.mkhc, Zpz_sc00522.1.g00380.1.am.mk, Zpz_sc00834.1.g00130.1.am.mk, Zpz_sc00366.1.g00370.1.sm.mkhc, Zpz_sc02300.1.g00080.1.sm.mkhc, Zpz_sc00031.1.g00760.1.sm.mkhc, Zpz_sc01752.1.g00090.1.sm.mk, Zpz_sc07080.1.g00020.1.am.mk, Zpz_sc01146.1.g00190.1.am.mk,
Zpz_sc00687.1.g00010.1.sm.mk, Zpz_sc05038.1.g00020.1.am.mk, Zpz_sc01894.1.g00060.1.am.mk, Zpz_sc00013.1.g01280.1.sm.mk, Zpz_sc01900.1.g00060.1.am.mkhc, Zpz_sc00330.1.g00160.1.sm.mk, Zpz_sc00502.1.g00010.1.am.mk, Zpz_sc02525.1.g00030.1.am.mk, Zpz_sc00030.1.g00730.1.am.mk, Zpz_sc06750.1.g00020.1.sm.mkhc, Zpz_sc00399.1.g00080.1.am.mk, Zpz_sc01283.1.g00070.1.sm.mkhc, Zpz_sc00211.1.g00150.1.sm.mkhc, Zpz_sc00627.1.g00210.1.sm.mk, Zpz_sc01337.1.g00090.1.sm.mk, Zpz_sc02242.1.g00090.1.sm.mk, Zpz_sc00166.1.g00230.1.sm.mkhc, Zpz_sc00188.1.g00430.1.am.mkhc, Zpz_sc00609.1.g00130.1.sm.mk, Zpz_sc02281.1.g00110.1.am.mk, Zpz_sc00923.1.g00130.1.sm.mk, Zpz_sc01139.1.g00030.1.am.mk, Zpz_sc02269.1.g00080.1.am.mk, Zpz_sc02804.1.g00030.1.sm.mk, Zpz_sc00526.1.g00140.1.am.mk,
Zpz_sc02102.1.g00080.1.am.mk, Zpz_sc02633.1.g00110.1.sm.mkhc, Zpz_sc00689.1.g00100.1.sm.mk, Zpz_sc02946.1.g00020.1.am.mk, Zpz_sc00412.1.g00340.1.sm.mkhc, Zpz_sc00032.1.g00290.1.sm.mkhc, Zpz_sc02659.1.g00010.1.sm.mkhc, Zpz_sc00634.1.g00160.1.sm.mk, Zpz_sc00123.1.g00150.1.am.mkhc, Zpz_sc00779.1.g00280.1.am.mk, Zpz_sc08226.1.g00010.1.am.mk, Zpz_sc01581.1.g00190.1.sm.mk, Zpz_sc00087.1.g00240.1.sm.mk, Zpz_sc00434.1.g00070.1.am.mkhc, Zpz_sc01966.1.g00110.1.am.mk, Zpz_sc00090.1.g00560.1.sm.mk, Zpz_sc01860.1.g00070.1.sm.mk, Zpz_sc00509.1.g00290.1.sm.mkhc, Zpz_sc00608.1.g00190.1.am.mk, Zpz_sc00915.1.g00230.1.sm.mkhc, Zpz_sc01536.1.g00120.1.sm.mkhc, Zpz_sc02022.1.g00010.1.am.mk, Zpz_sc00281.1.g00300.1.am.mk, Zpz_sc00134.1.g00690.1.sm.mkhc, Zpz_sc02741.1.g00060.1.sm.mkhc,
Zpz_sc00192.1.g00040.1.am.mk, Zpz_sc00239.1.g00200.1.sm.mkhc, Zpz_sc00990.1.g00060.1.am.mk, Zpz_sc00214.1.g00150.1.sm.mkhc, Zpz_sc02958.1.g00080.1.sm.mk, Zpz_sc01107.1.g00040.1.sm.mkhc, Zpz_sc00008.1.g00180.1.am.mkhc, Zpz_sc00535.1.g00290.1.sm.mkhc, Zpz_sc00645.1.g00060.1.am.mk, Zpz_sc00149.1.g00420.1.sm.mk, Zpz_sc00505.1.g00190.1.sm.mkhc, Zpz_sc00092.1.g00210.1.sm.mkhc, Zpz_sc04519.1.g00050.1.sm.mkhc, Zpz_sc01003.1.g00080.1.sm.mkhc, Zpz_sc01340.1.g00010.1.am.mk, Zpz_sc01402.1.g00030.1.am.mk, Zpz_sc01671.1.g00100.1.sm.mkhc, Zpz_sc00037.1.g00040.1.am.mk, Zpz_sc00359.1.g00110.1.am.mk, Zpz_sc01606.1.g00020.1.sm.mk, Zpz_sc01262.1.g00050.1.sm.mk, Zpz_sc00161.1.g00290.1.sm.mk, Zpz_sc01556.1.g00020.1.am.mk, Zpz_sc00054.1.g00110.1.sm.mkhc, Zpz_sc02080.1.g00090.1.sm.mkhc,
Zpz_sc00591.1.g00020.1.sm.mkhc, Zpz_sc01523.1.g00030.1.am.mk, Zpz_sc01145.1.g00050.1.am.mk, Zpz_sc00261.1.g00070.1.am.mk, Zpz_sc01878.1.g00020.1.sm.mkhc, Zpz_sc00416.1.g00070.1.sm.mk, Zpz_sc00379.1.g00030.1.am.mk, Zpz_sc02894.1.g00050.1.am.mkhc, Zpz_sc00563.1.g00330.1.es.mkhc, Zpz_sc01360.1.g00120.1.am.mk, Zpz_sc02627.1.g00070.1.sm.mkhc, Zpz_sc03792.1.g00040.1.sm.mk, Zpz_sc00016.1.g01280.1.am.mkhc, Zpz_sc00510.1.g00080.1.sm.mk, Zpz_sc00031.1.g00050.1.sm.mk, Zpz_sc00002.1.g00780.1.sm.mkhc, Zpz_sc00471.1.g00220.1.sm.mk, Zpz_sc02135.1.g00020.1.sm.mk, Zpz_sc01924.1.g00040.1.sm.mk, Zpz_sc00377.1.g00330.1.sm.mkhc, Zpz_sc00782.1.g00070.1.sm.mk, Zpz_sc04081.1.g00040.1.sm.mk, Zpz_sc03106.1.g00010.1.am.mk, Zpz_sc00856.1.g00310.1.sm.mk, Zpz_sc01945.1.g00010.1.am.mk,
Zpz_sc07349.1.g00010.1.am.mk, Zpz_sc00197.1.g00260.1.am.mkhc, Zpz_sc06162.1.g00030.1.sm.mk, Zpz_sc04806.1.g00020.1.am.mkhc, Zpz_sc00636.1.g00230.1.am.mkhc, Zpz_sc00653.1.g00050.1.sm.mkhc, Zpz_sc00246.1.g00200.1.am.mk, Zpz_sc01579.1.g00160.1.sm.mkhc, Zpz_sc00833.1.g00010.1.am.mk, Zpz_sc01970.1.g00030.1.am.mkhc, Zpz_sc01158.1.g00100.1.am.mk, Zpz_sc00480.1.g00010.1.am.mk, Zpz_sc00425.1.g00290.1.sm.mkhc, Zpz_sc00074.1.g00200.1.am.mk, Zpz_sc01894.1.g00020.1.sm.mk, Zpz_sc00548.1.g00130.1.sm.mkhc, Zpz_sc01417.1.g00100.1.sm.mkhc, Zpz_sc01649.1.g00010.1.sm.mk, Zpz_sc02480.1.g00040.1.am.mk, Zpz_sc02498.1.g00020.1.am.mk, Zpz_sc02148.1.g00150.1.sm.mk, Zpz_sc00719.1.g00030.1.sm.mk, Zpz_sc04150.1.g00020.1.am.mkhc, Zpz_sc01815.1.g00160.1.am.mk, Zpz_sc02772.1.g00050.1.am.mkhc,
Zpz_sc02051.1.g00020.1.am.mkhc, Zpz_sc00002.1.g00020.1.am.mk, Zpz_sc02912.1.g00040.1.am.mk, Zpz_sc01009.1.g00030.1.am.mk, Zpz_sc02133.1.g00100.1.sm.mkhc, Zpz_sc03783.1.g00040.1.am.mkhc, Zpz_sc02324.1.g00110.1.am.mkhc, Zpz_sc02028.1.g00030.1.am.mk, Zpz_sc00088.1.g00220.1.am.mk, Zpz_sc05217.1.g00010.1.sm.mkhc, Zpz_sc00096.1.g00070.1.am.mk, Zpz_sc01128.1.g00230.1.am.mk, Zpz_sc02784.1.g00030.1.sm.mkhc, Zpz_sc00574.1.g00030.1.sm.mk, Zpz_sc01336.1.g00090.1.am.mk, Zpz_sc04905.1.g00050.1.am.mk, Zpz_sc01708.1.g00030.1.am.mk, Zpz_sc02059.1.g00100.1.am.mk, Zpz_sc01921.1.g00090.1.sm.mkhc, Zpz_sc00751.1.g00160.1.am.mk, Zpz_sc02259.1.g00040.1.am.mk, Zpz_sc03716.1.g00030.1.sm.mkhc, Zpz_sc00539.1.g00020.1.am.mk, Zpz_sc00485.1.g00310.1.sm.mk, Zpz_sc00001.1.g00200.1.am.mk,
Zpz_sc00339.1.g00310.1.am.mk, Zpz_sc00996.1.g00100.1.am.mkhc, Zpz_sc00001.1.g01550.1.am.mk, Zpz_sc00628.1.g00120.1.sm.mk, Zpz_sc00389.1.g00380.1.am.mkhc, Zpz_sc01503.1.g00010.1.am.mk, Zpz_sc01860.1.g00110.1.sm.mk, Zpz_sc00463.1.g00160.1.sm.mk, Zpz_sc01486.1.g00100.1.am.mk, Zpz_sc00629.1.g00130.1.sm.mkhc, Zpz_sc02874.1.g00040.1.sm.mk, Zpz_sc00259.1.g00530.1.sm.mkhc, Zpz_sc00610.1.g00130.1.sm.mkhc, Zpz_sc00244.1.g00320.1.sm.mkhc, Zpz_sc00358.1.g00180.1.am.mk, Zpz_sc00371.1.g00350.1.am.mk, Zpz_sc03961.1.g00040.1.am.mk, Zpz_sc00954.1.g00250.1.sm.mkhc, Zpz_sc02291.1.g00030.1.sm.mkhc, Zpz_sc01305.1.g00200.1.am.mk, Zpz_sc00055.1.g00450.1.sm.mkhc, Zpz_sc01676.1.g00070.1.am.mk, Zpz_sc00986.1.g00060.1.am.mk, Zpz_sc00556.1.g00160.1.sm.mkhc, Zpz_sc00097.1.g00400.1.sm.mkhc,
Zpz_sc01524.1.g00040.1.am.mkhc, Zpz_sc01371.1.g00060.1.am.mk, Zpz_sc00001.1.g02160.1.sm.mkhc, Zpz_sc01276.1.g00110.1.am.mk, Zpz_sc02988.1.g00020.1.am.mk, Zpz_sc07228.1.g00010.1.am.mk, Zpz_sc00039.1.g00320.1.am.mk, Zpz_sc01677.1.g00080.1.sm.mk, Zpz_sc03999.1.g00050.1.am.mk, Zpz_sc01324.1.g00060.1.am.mk, Zpz_sc00693.1.g00090.1.am.mkhc, Zpz_sc00016.1.g01240.1.am.mk, Zpz_sc01145.1.g00190.1.am.mk, Zpz_sc00061.1.g00060.1.sm.mk, Zpz_sc02155.1.g00020.1.sm.mkhc, Zpz_sc00944.1.g00140.1.am.mkhc, Zpz_sc05130.1.g00020.1.am.mk, Zpz_sc00347.1.g00040.1.am.mk, Zpz_sc00002.1.g00280.1.sm.mkhc, Zpz_sc00027.1.g00640.1.sm.mk, Zpz_sc01671.1.g00120.1.sm.mkhc, Zpz_sc01248.1.g00030.1.am.mk, Zpz_sc00157.1.g00210.1.sm.mkhc, Zpz_sc01659.1.g00030.1.sm.mkhc, Zpz_sc00580.1.g00260.1.sm.mkhc,
Zpz_sc00001.1.g01780.1.sm.mkhc, Zpz_sc01381.1.g00180.1.sm.mkhc, Zpz_sc04739.1.g00040.1.sm.mk, Zpz_sc00406.1.g00040.1.sm.mk, Zpz_sc02851.1.g00020.1.sm.mkhc, Zpz_sc03363.1.g00040.1.am.mk, Zpz_sc02587.1.g00090.1.sm.mk, Zpz_sc00557.1.g00080.1.sm.mkhc, Zpz_sc01201.1.g00090.1.am.mk, Zpz_sc00816.1.g00040.1.am.mk, Zpz_sc01425.1.g00140.1.sm.mk, Zpz_sc00279.1.g00330.1.am.mk, Zpz_sc03148.1.g00060.1.am.mk, Zpz_sc00919.1.g00290.1.am.mk, Zpz_sc03748.1.g00020.1.sm.mk, Zpz_sc05050.1.g00020.1.am.mk, Zpz_sc00046.1.g00030.1.am.mk, Zpz_sc02257.1.g00050.1.sm.mk, Zpz_sc02252.1.g00020.1.sm.mkhc, Zpz_sc02325.1.g00050.1.am.mkhc, Zpz_sc00298.1.g00300.1.sm.mkhc, Zpz_sc04315.1.g00010.1.sm.mkhc, Zpz_sc01126.1.g00070.1.sm.mkhc, Zpz_sc00371.1.g00090.1.sm.mkhc, Zpz_sc00525.1.g00020.1.sm.mkhc,
Zpz_sc00132.1.g00650.1.am.mk, Zpz_sc00661.1.g00190.1.sm.mkhc, Zpz_sc03960.1.g00060.1.sm.mkhc, Zpz_sc00361.1.g00060.1.sm.mk, Zpz_sc00339.1.g00080.1.am.mk, Zpz_sc02611.1.g00020.1.sm.mkhc, Zpz_sc03750.1.g00010.1.es.mkhc, Zpz_sc04138.1.g00030.1.sm.mk, Zpz_sc00064.1.g00210.1.sm.mk, Zpz_sc00438.1.g00320.1.sm.mk, Zpz_sc00595.1.g00200.1.sm.mkhc, Zpz_sc00957.1.g00050.1.am.mk, Zpz_sc00013.1.g01450.1.sm.mkhc, Zpz_sc00315.1.g00380.1.sm.mkhc, Zpz_sc00221.1.g00070.1.am.mk, Zpz_sc00787.1.g00080.1.sm.mkhc, Zpz_sc02299.1.g00030.1.am.mk, Zpz_sc00845.1.g00150.1.sm.mkhc, Zpz_sc00001.1.g01810.1.sm.mk, Zpz_sc00113.1.g00530.1.am.mk, Zpz_sc00856.1.g00230.1.am.mk, Zpz_sc00671.1.g00210.1.sm.mkhc, Zpz_sc00346.1.g00410.1.sm.mk, Zpz_sc01657.1.g00190.1.am.mk, Zpz_sc01987.1.g00080.1.sm.mk,
Zpz_sc00389.1.g00210.1.am.mk, Zpz_sc00086.1.g00750.1.am.mk, Zpz_sc01792.1.g00080.1.sm.mk, Zpz_sc01087.1.g00190.1.sm.mkhc, Zpz_sc02050.1.g00120.1.am.mk, Zpz_sc05007.1.g00020.1.sm.mk, Zpz_sc01103.1.g00080.1.sm.mkhc, Zpz_sc02814.1.g00070.1.sm.mk, Zpz_sc00206.1.g00470.1.sm.mkhc, Zpz_sc02241.1.g00050.1.sm.mkhc, Zpz_sc03063.1.g00040.1.am.mk, Zpz_sc00028.1.g00340.1.sm.mk, Zpz_sc00084.1.g00110.1.sm.mk, Zpz_sc01662.1.g00160.1.sm.mk, Zpz_sc00352.1.g00160.1.sm.mk, Zpz_sc00148.1.g00120.1.sm.mkhc, Zpz_sc01968.1.g00020.1.am.mkhc, Zpz_sc01280.1.g00130.1.sm.mk, Zpz_sc00955.1.g00120.1.am.mk, Zpz_sc00161.1.g00610.1.am.mk, Zpz_sc02328.1.g00020.1.am.mk, Zpz_sc05990.1.g00010.1.am.mk, Zpz_sc00777.1.g00030.1.sm.mk, Zpz_sc00557.1.g00090.1.am.mk, Zpz_sc00793.1.g00280.1.sm.mkhc,
Zpz_sc02044.1.g00100.1.sm.mk, Zpz_sc02761.1.g00030.1.sm.mkhc, Zpz_sc03375.1.g00020.1.sm.mk, Zpz_sc00068.1.g00480.1.am.mk, Zpz_sc00527.1.g00390.1.am.mk, Zpz_sc00246.1.g00230.1.am.mk, Zpz_sc01936.1.g00050.1.am.mkhc, Zpz_sc02440.1.g00060.1.am.mkhc, Zpz_sc00003.1.g02120.1.am.mk, Zpz_sc06151.1.g00020.1.sm.mk, Zpz_sc02467.1.g00070.1.am.mk, Zpz_sc00174.1.g00440.1.sm.mkhc, Zpz_sc01870.1.g00040.1.sm.mkhc, Zpz_sc03873.1.g00030.1.sm.mkhc, Zpz_sc00683.1.g00070.1.am.mk, Zpz_sc01557.1.g00020.1.sm.mk, Zpz_sc02860.1.g00060.1.sm.mkhc, Zpz_sc02508.1.g00090.1.am.mk, Zpz_sc01944.1.g00050.1.sm.mkhc, Zpz_sc09267.1.g00010.1.am.mk, Zpz_sc02131.1.g00090.1.sm.mkhc, Zpz_sc03789.1.g00030.1.sm.mkhc, Zpz_sc00994.1.g00120.1.sm.mk, Zpz_sc01790.1.g00040.1.am.mk, Zpz_sc00298.1.g00160.1.sm.mkhc

Regulon: Zpz_sc02755.1.g00070.1.am.mk targets
